Pathway: ABC transporters - Acidovorax radicis
KEGG pathway arad02010
Organism: Acidovorax radicis (Prokaryotes > Bacteria > Betaproteobacteria > Acidovorax)
The steps and any description are KEGG's general ones. This genome's genes are matched to them by orthology.
Class: Environmental Information Processing > Membrane transport

The ATP-binding cassette (ABC) transporters form one of the largest known protein families, and are widespread in bacteria, archaea, and eukaryotes. They couple ATP hydrolysis to active transport of a wide variety of substrates such as ions, sugars, lipids, sterols, peptides, proteins, and drugs. The structure of a prokaryotic ABC transporter usually consists of three components; typically two integral membrane proteins each having six transmembrane segments, two peripheral proteins that bind and hydrolyze ATP, and a periplasmic (or lipoprotein) substrate-binding protein. Many of the genes for the three components form operons as in fact observed in many bacterial and archaeal genomes. On the other hand, in a typical eukaryotic ABC transporter, the membrane spanning protein and the ATP-binding protein are fused, forming a multi-domain protein with the membrane-spanning domain (MSD) and the nucleotide-binding domain (NBD).

Interactions and regulation (reference wiring, genes placed by orthology)
Sulfate/Thiosulfate is linked to the complex of KI609_13355 [cysA] + cysW + cysT + KI609_13370 [cysP] (relation type not given).
Orthophosphate is linked to the complex of pstB + pstA + pstC + pstS (relation type not given).
Tungstate is linked to the complex of KI609_16935 [tupC] + KI609_16940 [tupB] + KI609_09760 [tupA]/KI609_16930 [tupA] (relation type not given).
Nitrate/Nitrite/Cyanate is linked to the complex of KI609_16275 [nrtC] + ntrB + KI609_16265 [nrtA] (relation type not given).
Orthophosphoric monoester is linked to the complex of phnE + phnD/KI609_10015 [phnD] (relation type not given).
Lipopolysaccharide is linked to the complex of KI609_03390 [wzt] + KI609_03385 [wzm] (relation type not given).
Alkanesulfonate is linked to the complex of KI609_13665 [ssuB] + ssuC + KI609_13690 [ssuA]/KI609_14350 [ssuA] (relation type not given).
L-Glutamate/L-Aspartate is linked to the complex of KI609_03690 [gltL] + KI609_03680 [gltJ] + KI609_03685 [gltK] + KI609_03675 [gltI] (relation type not given).
Fe3+ is linked to the complex of KI609_04105 [afuC]/KI609_04645 [afuC] + KI609_04100 [afuB]/KI609_04650 [afuB] + KI609_04095 [afuA]/KI609_10465 [afuA] (relation type not given).
Molybdate is linked to the complex of modC + modB + modA/KI609_16925 [modA]/KI609_21470 [modA] (relation type not given).
L-Glutamate is linked to the complex of KI609_15385 [gluD] + KI609_15390 [gluC] + KI609_15395 [gluB] (relation type not given).
Lipoprotein is linked to the complex of lolD/KI609_02985 [lolD] + KI609_02980 [lolC_E_F]/KI609_06025 [lolC_E_F] (relation type not given).
Lipopolysaccharide is linked to the complex of lptB + lptG + lptF (relation type not given).
Maltose/Maltodextrin is linked to KI609_08615 [malK]/KI609_04145 [msmX] (relation type not given).
Betaine/Choline/L-Proline is linked to the complex of proV + proW + proX (relation type not given).
Galactose oligosaccharide/Cyclomaltodextrin/Maltodextrin is linked to KI609_08615 [malK]/KI609_04145 [msmX] (relation type not given).
L-Valine/L-Leucine/L-Isoleucine is linked to the complex of KI609_01185 [livF] group (KI609_01185 [livF], KI609_02705 [livF], KI609_03585 [livF], KI609_06340 [livF], KI609_07735 [livF], KI609_10930 [livF], KI609_11030 [livF], KI609_15010 [livF], KI609_15430 [livF], KI609_21485 [livF]) + KI609_01180 [livG] group (KI609_01180 [livG], KI609_02725 [livG], KI609_03590 [livG], KI609_06335 [livG], KI609_07730 [livG], KI609_10935 [livG], KI609_11025 [livG], KI609_15015 [livG], KI609_15435 [livG]) + KI609_02715 [livM] group (KI609_02715 [livM], KI609_03595 [livM], KI609_06330 [livM], KI609_07750 [livM], KI609_10940 [livM], KI609_11020 [livM], KI609_15020 [livM], KI609_15420 [livM], KI609_21495 [livM]) + KI609_01175 [livH] group (KI609_01175 [livH], KI609_02720 [livH], KI609_03600 [livH], KI609_06325 [livH], KI609_07745 [livH], KI609_10945 [livH], KI609_11015 [livH], KI609_15025 [livH], KI609_15425 [livH], KI609_21500 [livH]) + KI609_01170 [livK] group (KI609_01170 [livK], KI609_02195 [livK], KI609_02710 [livK], KI609_03575 [livK], KI609_07740 [livK], KI609_10950 [livK], KI609_11010 [livK], KI609_12130 [livK], KI609_13855 [livK], KI609_15030 [livK], KI609_15440 [livK], KI609_16215 [livK], KI609_16250 [livK], KI609_19125 [livK], KI609_20255 [livK], KI609_21505 [livK], KI609_22620 [livK]) (relation type not given).
Melibiose/Raffinose/Isomaltotriose is linked to KI609_04145 [msmX] (relation type not given).
Mannitol/D-Sorbitol is linked to the complex of KI609_08615 [malK]/KI609_04145 [msmX] + KI609_08610 [smoG] + KI609_08605 [smoF] + KI609_08600 [smoE] (relation type not given).
D-Methionine is linked to the complex of KI609_13445 [metN] + KI609_13440 [metI] + KI609_13400 [metQ]/KI609_16260 [metQ] (relation type not given).
Urea is linked to the complex of urtE + urtD + urtC + urtB + urtA (relation type not given).
Sucrose/Maltose/alpha,alpha-Trehalose is linked to KI609_04145 [msmX] (relation type not given).
Dipeptide/Heme/5-Aminolevulinate is linked to the complex of KI609_21295 [dppF] + KI609_21300 [dppD] + KI609_21305 [dppC] + KI609_21310 [dppB] + KI609_21290 [dppA] (relation type not given).
alpha,alpha-Trehalose/Maltose is linked to KI609_08615 [malK] (relation type not given).
Cellobiose is linked to KI609_04145 [msmX] (relation type not given).
alpha-1,5-L-Arabinobiose/alpha-1,5-L-Arabinotriose/alpha-1,5-L-Arabinotetraose is linked to KI609_04145 [msmX] (relation type not given).
Chitobiose is linked to KI609_04145 [msmX] (relation type not given).
Phospholipid is linked to the complex of KI609_01600 [mlaF]/KI609_18585 [mlaF] + mlaE/KI609_01595 [mlaE]/KI609_14445 [mlaE] + KI609_18565 [mlaC] + mlaD/KI609_01605 [mlaD]/KI609_14440 [mlaD] + KI609_18560 [mlaB] (relation type not given).
D-Glucose/D-Mannose is linked to the complex of KI609_04145 [msmX] + KI609_04140 [gtsC] + KI609_04135 [gtsB] + KI609_02800 [gtsA]/KI609_04125 [gtsA] (relation type not given).
Adenosine/Inosine/Uridine is linked to the complex of KI609_17575 [bmpA] + KI609_17580 [nupC] + KI609_17590 [nupA] + KI609_17585 [nupB] (relation type not given).
D-Xylose is linked to the complex of KI609_13520 [xylG] + KI609_13525 [xylH] + xylF (relation type not given).
AI-2/D-Ribose/D-Xylose is linked to the complex of KI609_03145 [rbsA]/KI609_09220 [rbsA] + KI609_03140 [rbsC]/KI609_09225 [rbsC] + KI609_03150 [rbsB]/KI609_09230 [rbsB] (relation type not given).
D-Galactofuranose is linked to the complex of KI609_13560 [ytfQ] + KI609_13580 [ytfR] + yjfF/KI609_13585 [ytfT] (relation type not given).
Cobalt ion is linked to KI609_16590 [cbiM] (relation type not given).
Nickel is linked to KI609_16590 [cbiM] (relation type not given).
D-Fructose is linked to the complex of KI609_19605 [frcA] + KI609_19610 [frcC] + KI609_19615 [frcB] (relation type not given).
sn-Glycerol 3-phosphate is linked to the complex of ugpC + ugpE + ugpA + ugpB (relation type not given).
Glycerol is linked to the complex of KI609_20575 [glpS] + KI609_20560 [glpQ] + KI609_20565 [glpP] + KI609_20550 [glpV] + KI609_20570 [glpT] (relation type not given).

Genes
KI609_13370: sulfate ABC transporter substrate-binding protein [K02048]
KI609_13700: sulfate ABC transporter substrate-binding protein [K23163]
cysT (KI609_13365): sulfate ABC transporter permease subunit CysT [K02046]
cysW (KI609_13360): sulfate ABC transporter permease subunit CysW [K02047]
KI609_13355: sulfate ABC transporter ATP-binding protein [K02045; EC 7.3.2.3]
KI609_09760: tungsten ABC transporter permease [K05772]
KI609_16930: extracellular solute-binding protein [K05772]
KI609_16940: ABC transporter permease [K05773]
KI609_16935: phosphate ABC transporter ATP-binding protein [K06857; EC 7.3.2.6]
KI609_16265: ABC transporter substrate-binding protein [K15576]
ntrB (KI609_16270): nitrate ABC transporter permease [K15577]
KI609_16275: ABC transporter ATP-binding protein [K15578; EC 7.3.2.4]
KI609_13690: sulfonate ABC transporter substrate-binding protein [K15553]
KI609_14350: ABC transporter substrate-binding protein [K15553]
ssuC (KI609_13670): aliphatic sulfonate ABC transporter permease SsuC [K15554]
KI609_13665: ATP-binding cassette domain-containing protein [K15555; EC 7.6.2.14]
modA (KI609_09835): molybdate ABC transporter substrate-binding protein [K02020]
modA (KI609_16880): molybdate ABC transporter substrate-binding protein [K02020]
KI609_16925: molybdate ABC transporter substrate-binding protein [K02020]
KI609_21470: substrate-binding domain-containing protein [K02020]
modB (KI609_09840): molybdate ABC transporter permease subunit [K02018]
modB (KI609_16885): molybdate ABC transporter permease subunit [K02018]
modC (KI609_16890): molybdenum ABC transporter ATP-binding protein [K02017; EC 7.3.2.5]
KI609_04095: ABC transporter substrate-binding protein [K02012]
KI609_10465: extracellular solute-binding protein [K02012]
KI609_04100: iron ABC transporter permease [K02011]
KI609_04650: iron ABC transporter permease [K02011]
KI609_04105: ABC transporter ATP-binding protein [K02010; EC 7.2.2.7]
KI609_04645: ABC transporter ATP-binding protein [K02010; EC 7.2.2.7]
proX (KI609_15140): glycine betaine/L-proline ABC transporter substrate-binding protein ProX [K02002]
proW (KI609_15135): glycine betaine/L-proline ABC transporter permease ProW [K02001]
proV (KI609_15130): glycine betaine/L-proline ABC transporter ATP-binding protein ProV [K02000; EC 7.6.2.9]
KI609_08615: ABC transporter ATP-binding protein [K10111; EC 7.5.2.-]
KI609_04145: ABC transporter ATP-binding protein [K10112; EC 7.5.2.-]
KI609_08600: sugar ABC transporter substrate-binding protein [K10227]
KI609_08605: sugar ABC transporter permease [K10228]
KI609_08610: carbohydrate ABC transporter permease [K10229]
KI609_13565: sugar-binding protein [K10546]
KI609_13575: sugar ABC transporter permease [K10547]
KI609_13570: sugar ABC transporter ATP-binding protein [K10548; EC 7.5.2.-]
KI609_18565: ABC transporter substrate-binding protein [K07323]
KI609_01605: MCE family protein [K02067]
KI609_14440: MCE family protein [K02067]
mlaD (KI609_18575): outer membrane lipid asymmetry maintenance protein MlaD [K02067]
KI609_01595: ABC transporter permease [K02066]
KI609_14445: ABC transporter permease [K02066]
mlaE (KI609_18580): lipid asymmetry maintenance ABC transporter permease subunit MlaE [K02066]
KI609_18560: STAS domain-containing protein [K07122]
KI609_01600: ATP-binding cassette domain-containing protein [K02065]
KI609_18585: ABC transporter ATP-binding protein [K02065]
KI609_17575: BMP family ABC transporter substrate-binding protein [K07335]
KI609_17585: ABC transporter permease [K23535]
KI609_17580: ABC transporter permease [K23536]
KI609_17590: ABC transporter ATP-binding protein [K23537]
KI609_02800: carbohydrate ABC transporter substrate-binding protein [K17315]
KI609_04125: carbohydrate ABC transporter substrate-binding protein [K17315]
KI609_04135: sugar ABC transporter permease [K17316]
KI609_04140: carbohydrate ABC transporter permease [K17317]
KI609_03150: sugar ABC transporter substrate-binding protein [K10439]
KI609_09230: substrate-binding domain-containing protein [K10439]
KI609_03140: ABC transporter permease [K10440]
KI609_09225: ABC transporter permease [K10440]
KI609_03145: sugar ABC transporter ATP-binding protein [K10441; EC 7.5.2.7]
KI609_09220: sugar ABC transporter ATP-binding protein [K10441; EC 7.5.2.7]
rbsD (KI609_03125): D-ribose pyranase [K06726; EC 5.4.99.62]
KI609_13560: ABC transporter substrate-binding protein [K23508]
KI609_13585: ABC transporter permease [K23509]
yjfF (KI609_13590): sugar ABC transporter permease YjfF [K23509]
KI609_13580: sugar ABC transporter ATP-binding protein [K10820; EC 7.5.2.9]
xylF (KI609_13530): D-xylose ABC transporter substrate-binding protein [K10543]
KI609_13525: ABC transporter permease [K10544]
KI609_13520: sugar ABC transporter ATP-binding protein [K10545; EC 7.5.2.10]
KI609_19615: sugar ABC transporter substrate-binding protein [K10552]
KI609_19610: ABC transporter permease [K10553]
KI609_19605: sugar ABC transporter ATP-binding protein [K10554]
KI609_20550: carbohydrate ABC transporter substrate-binding protein [K17321]
KI609_20565: sugar ABC transporter permease [K17322]
KI609_20560: carbohydrate ABC transporter permease [K17323]
KI609_20575: ABC transporter ATP-binding protein [K17324]
KI609_20570: ABC transporter ATP-binding protein [K17325]
ugpB (KI609_18190): sn-glycerol-3-phosphate ABC transporter substrate-binding protein UgpB [K05813]
ugpA (KI609_18195): sn-glycerol-3-phosphate ABC transporter permease UgpA [K05814]
ugpE (KI609_18200): sn-glycerol-3-phosphate ABC transporter permease UgpE [K05815]
ugpC (KI609_18205): sn-glycerol-3-phosphate ABC transporter ATP-binding protein UgpC [K05816; EC 7.6.2.10]
pstS (KI609_08925): phosphate ABC transporter substrate-binding protein PstS [K02040]
pstS (KI609_14755): phosphate ABC transporter substrate-binding protein PstS [K02040]
pstC (KI609_08930): phosphate ABC transporter permease subunit PstC [K02037]
pstA (KI609_08935): phosphate ABC transporter permease PstA [K02038]
pstB (KI609_08940): phosphate ABC transporter ATP-binding protein PstB [K02036; EC 7.3.2.1]
phnD (KI609_02625): phosphonate ABC transporter substrate-binding protein [K02044]
KI609_10015: PhnD/SsuA/transferrin family substrate-binding protein [K02044]
phnE (KI609_02630): phosphonate ABC transporter, permease protein PhnE [K02042]
KI609_03675: amino acid ABC transporter substrate-binding protein [K10001]
KI609_03685: amino acid ABC transporter permease [K10002]
KI609_03680: amino acid ABC transporter permease [K10003]
KI609_03690: amino acid ABC transporter ATP-binding protein [K10004; EC 7.4.2.1]
KI609_15395: glutamate ABC transporter substrate-binding protein [K10005]
KI609_15390: ABC transporter permease subunit [K10006]
KI609_15385: amino acid ABC transporter permease [K10007]
KI609_01170: ABC transporter substrate-binding protein [K01999]
KI609_02195: branched-chain amino acid ABC transporter substrate-binding protein [K01999]
KI609_02710: ABC transporter substrate-binding protein [K01999]
KI609_03575: ABC transporter substrate-binding protein [K01999]
KI609_07740: ABC transporter substrate-binding protein [K01999]
KI609_10950: ABC transporter substrate-binding protein [K01999]
KI609_11010: branched-chain amino acid ABC transporter substrate-binding protein [K01999]
KI609_12130: branched-chain amino acid ABC transporter substrate-binding protein [K01999]
KI609_13855: branched-chain amino acid ABC transporter substrate-binding protein [K01999]
KI609_15030: ABC transporter substrate-binding protein [K01999]
KI609_15440: substrate-binding domain-containing protein [K01999]
KI609_16215: branched-chain amino acid ABC transporter substrate-binding protein [K01999]
KI609_16250: branched-chain amino acid ABC transporter substrate-binding protein [K01999]
KI609_19125: ABC transporter substrate-binding protein [K01999]
KI609_20255: ABC transporter substrate-binding protein [K01999]
KI609_21505: ABC transporter substrate-binding protein [K01999]
KI609_22620: branched-chain amino acid ABC transporter substrate-binding protein [K01999]
KI609_01175: ABC transporter permease [K01997]
KI609_02720: branched-chain amino acid ABC transporter permease [K01997]
KI609_03600: branched-chain amino acid ABC transporter permease [K01997]
KI609_06325: branched-chain amino acid ABC transporter permease [K01997]
KI609_07745: branched-chain amino acid ABC transporter permease [K01997]
KI609_10945: branched-chain amino acid ABC transporter permease [K01997]
KI609_11015: branched-chain amino acid ABC transporter permease [K01997]
KI609_15025: branched-chain amino acid ABC transporter permease [K01997]
KI609_15425: branched-chain amino acid ABC transporter permease [K01997]
KI609_21500: branched-chain amino acid ABC transporter permease [K01997]
KI609_02715: branched-chain amino acid ABC transporter permease [K01998]
KI609_03595: branched-chain amino acid ABC transporter permease [K01998]
KI609_06330: ABC transporter ATP-binding protein [K01998]
KI609_07750: branched-chain amino acid ABC transporter permease [K01998]
KI609_10940: branched-chain amino acid ABC transporter permease [K01998]
KI609_11020: branched-chain amino acid ABC transporter permease [K01998]
KI609_15020: branched-chain amino acid ABC transporter permease [K01998]
KI609_15420: branched-chain amino acid ABC transporter permease [K01998]
KI609_21495: branched-chain amino acid ABC transporter permease [K01998]
KI609_01180: ABC transporter ATP-binding protein [K01995]
KI609_02725: ABC transporter ATP-binding protein [K01995]
KI609_03590: ABC transporter ATP-binding protein [K01995]
KI609_06335: ABC transporter ATP-binding protein [K01995]
KI609_07730: ABC transporter ATP-binding protein [K01995]
KI609_10935: ABC transporter ATP-binding protein [K01995]
KI609_11025: ABC transporter ATP-binding protein [K01995]
KI609_15015: ABC transporter ATP-binding protein [K01995]
KI609_15435: ABC transporter ATP-binding protein [K01995]
KI609_01185: ABC transporter ATP-binding protein [K01996]
KI609_02705: ABC transporter ATP-binding protein [K01996]
KI609_03585: ABC transporter ATP-binding protein [K01996]
KI609_06340: ABC transporter ATP-binding protein [K01996]
KI609_07735: ABC transporter ATP-binding protein [K01996]
KI609_10930: ABC transporter ATP-binding protein [K01996]
KI609_11030: ABC transporter ATP-binding protein [K01996]
KI609_15010: ABC transporter ATP-binding protein [K01996]
KI609_15430: ABC transporter ATP-binding protein [K01996]
KI609_21485: ABC transporter ATP-binding protein [K01996]
KI609_13400: MetQ/NlpA family ABC transporter substrate-binding protein [K02073]
KI609_16260: MetQ/NlpA family ABC transporter substrate-binding protein [K02073]
KI609_13440: ABC transporter permease [K02072]
KI609_13445: methionine ABC transporter ATP-binding protein [K02071]
urtA (KI609_17765): urea ABC transporter substrate-binding protein [K11959]
urtB (KI609_17760): urea ABC transporter permease subunit UrtB [K11960]
urtC (KI609_17755): urea ABC transporter permease subunit UrtC [K11961]
urtD (KI609_17750): urea ABC transporter ATP-binding protein UrtD [K11962]
urtE (KI609_17745): urea ABC transporter ATP-binding subunit UrtE [K11963]
KI609_21290: ABC transporter substrate-binding protein [K12368]
KI609_21310: ABC transporter permease subunit [K12369]
KI609_21305: ABC transporter permease subunit [K12370]
KI609_21300: ABC transporter ATP-binding protein [K12371]
KI609_21295: ABC transporter ATP-binding protein [K12372]
KI609_09965: ABC transporter substrate-binding protein [K13893]
KI609_09970: ABC transporter permease subunit [K13894]
KI609_09985: ABC transporter permease [K13895]
KI609_09990: ABC transporter ATP-binding protein [K13896]
KI609_16590: pilus assembly protein [K02007]
KI609_03385: ABC transporter permease [K09690]
KI609_03390: ABC transporter ATP-binding protein [K09691; EC 7.5.2.14]
KI609_02980: ABC transporter permease [K09808]
KI609_06025: lipoprotein-releasing ABC transporter permease subunit [K09808]
KI609_02985: ABC transporter ATP-binding protein [K09810; EC 7.6.2.-]
lolD (KI609_06030): lipoprotein-releasing ABC transporter ATP-binding protein LolD [K09810; EC 7.6.2.-]
lptF (KI609_12150): LPS export ABC transporter permease LptF [K07091]
lptG (KI609_12155): LPS export ABC transporter permease LptG [K11720]
lptB (KI609_20940): LPS export ABC transporter ATP-binding protein [K06861; EC 7.5.2.5]
KI609_17510: ABC transporter permease [K19341]
KI609_17505: ABC transporter ATP-binding protein [K19340]
msbA (KI609_11285): lipid A export permease/ATP-binding protein MsbA [K11085; EC 7.5.2.6]
KI609_03620: ABC transporter ATP-binding protein/permease [K24821]
KI609_11525: ABC transporter ATP-binding protein [K18893]
KI609_09520: ABC transporter ATP-binding protein/permease [K02471]
KI609_20915: ABC transporter ATP-binding protein/permease [K02471]
